One subsystem of 1777.3 (emmamglass/ProbioticsAndWomensHealth), a genome-scale metabolic model of Mycobacterium gastri: 17 reactions and 39 genes.
The model file names no subsystems; reactions are grouped by the subsystem or pathway that their identifiers have in BiGG, VMH, KEGG or MetaCyc, so a group may be only a fragment of its pathway.
Gene identifiers with a prefix, such as mkn:MKAN_06270, appear to be sequence matches in KEGG and can belong to other species.

- Ethylmalonyl-CoA <-> (2R)-ethylmalonyl-CoA in the cytosol. (2S)-ethylmalonyl-CoA epimerase (EC 5.1.99.1), encoded by mkn:MKAN_06270.
- (R)-3-Hydroxybutanoyl-CoA <-> H2O + Crotonyl-CoA in the cytosol. (3R)-3-Hydroxybutanoyl-CoA hydro-lyase (EC 4.2.1.55), encoded by ibu:IB211_00613 or dwd:DSCW_55620 or roa:Pd630_LPD06943 or mxa:MXAN_3019 or rpc:RPC_3994.
- Hydroxypyruvate <-> Tartronate semialdehyde in the cytosol. Hydroxypyruvate Aldose-Ketose-Isomerase (EC 5.3.1.22), encoded by hlm:DV707_03685.
- Oxalate + H+ -> CO2 + Formate in the cytosol. Oxalate Decarboxylase (EC 4.1.1.2), encoded by rpt:Rpal_1526.
- NAD + Formate -> NADH + CO2 in the cytosol. Nad+ Oxidoreductase (EC 1.17.1.9, 1.2.1.2), encoded by hsi:BOX17_07375 or mkn:MKAN_13235 or msm:MSMEG_3521 or mkn:MKAN_13225 or rtr:RTCIAT899_CH16655 or mkn:MKAN_13230 or ttr:Tter_1538.
- DMF + H2O <-> (CH3)2NH + Formate in the cytosol. N,N-Dimethylformamide amidohydrolase (EC 3.5.1.56), encoded by aab:A4R43_02690.
- H2O + 10-Formyltetrahydrofolate <-> Formate + H+ + Tetrahydrofolate in the cytosol. Formyltetrahydrofolate Hydrolase (EC 3.5.1.10), encoded by mkn:MKAN_23825.
- NAD + Glycine + Tetrahydrofolate <-> NADH + CO2 + NH3 + 5-10-Methylenetetrahydrofolate in the cytosol. Aminomethyltransferase (EC 1.4.4.2, 1.8.1.4, 2.1.2.10), encoded by des:DSOUD_2790 or nbr:O3I_019205 or mmas:MYMAC_006077 or cap:CLDAP_39200 or mkn:MKAN_00380 or mkn:MKAN_18225 or sace:GIY23_15780 or mkn:MKAN_02970 or mkn:MKAN_00345.
- L-erythro-3-Methylmalyl-CoA <-> Mesaconyl-CoA + H2O in the cytosol. rxn03440 (EC 4.2.1.148), encoded by cyy:CPC19_06535.
- D-threo-Isocitric acid <-> Succinate + Glyoxalate in the cytosol. ICL (EC 4.1.3.1), encoded by mkn:MKAN_00955 or mkn:MKAN_18250.
- ATP + CoA + Oxalate -> Oxalyl-CoA + PPi + AMP + H+ in the cytosol. Oxalate:CoA ligase (AMP-forming) (EC 6.2.1.8), encoded by shy:SHJG_1066.
- H+ + Oxalyl-CoA -> Formyl-CoA + CO2 in the cytosol. Oxalyl-Coa Carboxy-Lyase (Formyl-Coa-Forming) (EC 4.1.1.8), encoded by mkn:MKAN_15830.
- 2-Phosphoglycolate + H2O -> Phosphate + Glycolate in the cytosol. Phosphoglycolate Phosphatase, Glyoxysomal (EC 3.1.3.18), encoded by cgy:CGLY_10085 or mkn:MKAN_03260 or rce:RC1_4069.
- Glycolate + O2 -> Glyoxalate + H2O2 in the cytosol. (S)-2-Hydroxy-Acid Oxidase (EC 1.1.3.15), encoded by mkn:MKAN_06760 or mkn:MKAN_03665.
- 2 H2O2 -> 2 H2O + O2 in the cytosol. CAT (EC 1.11.1.21, 1.11.1.6), encoded by mkn:MKAN_13345 or rsa:RSal33209_0845.
- Tartrate + NAD <-> Oxaloglycolate + NADH + H+ in the cytosol. tartrate dehydrogenase (EC 1.1.1.93), encoded by mkn:MKAN_11460.
- meso-Tartrate + NAD <-> NADH + H+ + Oxaloglycolate in the cytosol. meso-Tartaric acid:NAD+ oxidoreductase (EC 1.1.1.93), encoded by mkn:MKAN_11460.

Subsystem: Glyoxylate and dicarboxylate metabolism